EMBL GEMs Prochlorococcus marinus str MIT 9313 MIT9313: Cofactor and Prosthetic Group Biosynthesis
Organism: Prochlorococcus marinus str MIT 9313 MIT9313
95 reactions and 79 genes.
The model file names no subsystems; reactions are grouped by the subsystem or pathway that their identifiers have in BiGG, VMH, KEGG or MetaCyc, so a group may be only a fragment of its pathway.

reaction | equation | compartment | EC | gene rule | PMID
4-amino-4-deoxychorismate synthase | Chorismate + L-Glutamine -> 4-amino-4-deoxychorismate + L-Glutamate | cytosol | 2.6.1.85 | WP_011131432.1 and WP_011131587.1 | -
4-aminobenzoate synthase | 4-amino-4-deoxychorismate -> 4-Aminobenzoate + H+ + Pyruvate | cytosol | 4.1.3.38 | WP_011131588.1 | -
1-deoxy-D-xylulose 5-phosphate synthase | Glyceraldehyde 3-phosphate + H+ + Pyruvate -> CO2 + 1-deoxy-D-xylulose 5-phosphate | cytosol | 2.2.1.7 | WP_011130063.1 | -
1-deoxy-D-xylulose reductoisomerase | 1-deoxy-D-xylulose 5-phosphate + H+ + NADPH -> 2-C-methyl-D-erythritol 4-phosphate + NADP+ | cytosol | 1.1.1.267 | WP_011130532.1 | -
2-C-methyl-D-erythritol 4-phosphate cytidylyltransferase | 2-C-methyl-D-erythritol 4-phosphate + CTP + H+ -> 4-(cytidine 5'-diphospho)-2-C-methyl-D-erythritol + Diphosphate | cytosol | 2.7.7.60 | WP_011130698.1 | -
4-(cytidine 5'-diphospho)-2-C-methyl-D-erythritol kinase | 4-(cytidine 5'-diphospho)-2-C-methyl-D-erythritol + ATP -> 2-phospho-4-(cytidine 5'-diphospho)-2-C-methyl-D-erythritol + ADP + H+ | cytosol | 2.7.1.148 | WP_011129999.1 | -
2-C-methyl-D-erythritol 2,4-cyclodiphosphate synthase | 2-phospho-4-(cytidine 5'-diphospho)-2-C-methyl-D-erythritol -> 2-C-methyl-D-erythritol 2,4-cyclodiphosphate + CMP | cytosol | 4.6.1.12 | WP_011129735.1 | -
Pyridoxine 5'-phosphate synthase | 1-deoxy-D-xylulose 5-phosphate + NAD+ + O-Phospho-4-hydroxy-L-threonine -> CO2 + H+ + 2 H2O + NADH + Pyridoxine 5'-phosphate + Phosphate | cytosol | - | WP_011129412.1 | -
Pyridoxine 5'-phosphate oxidase | O2 + Pyridoxine 5'-phosphate -> Hydrogen peroxide + Pyridoxal 5'-phosphate | cytosol | 1.4.3.5 | WP_011129724.1 or WP_011131563.1 | -
D-alanine transaminase | D-Alanine + Pyridoxal 5'-phosphate -> Pyridoxamine 5'-phosphate + Pyruvate | cytosol | - | - | -
Pyridoxamine 5'-phosphate oxidase | H2O + O2 + Pyridoxamine 5'-phosphate -> Hydrogen peroxide + Ammonium + Pyridoxal 5'-phosphate | cytosol | 1.4.3.5 | WP_011129724.1 or WP_011131563.1 | -
Thiazole phosphate synthesis | ATP + L-Cysteine + 1-deoxy-D-xylulose 5-phosphate + L-Tyrosine -> 4-Methyl-5-(2-phosphoethyl)-thiazole + L-Alanine + AMP + CO2 + H+ + H2O + Diphosphate + 4-Hydroxy-benzyl alcohol | cytosol | - | WP_011129741.1 or WP_041384830.1 | -
Thiamine-phosphate diphosphorylase | 2-Methyl-4-amino-5-hydroxymethylpyrimidine diphosphate + 4-Methyl-5-(2-phosphoethyl)-thiazole + H+ -> Diphosphate + Thiamin monophosphate | cytosol | 2.5.1.3 | WP_011129742.1 | -
Thiamine-phosphate kinase | ATP + Thiamin monophosphate -> ADP + Thiamine diphosphate | cytosol | 2.7.4.16 | WP_011129408.1 | -
2-oxoglutarate decarboxylase | 2-Oxoglutarate + H+ + Thiamine diphosphate -> CO2 + Succinate semialdehyde-thiamin diphosphate anion | cytosol | 4.1.1.71 | WP_071818100.1 | -
2-succinyl-6-hydroxy-2,4-cyclohexadiene 1-carboxylate synthase | Isochorismate + Succinate semialdehyde-thiamin diphosphate anion -> 2-Succinyl-6-hydroxy-2,4-cyclohexadiene-1-carboxylate + Pyruvate + Thiamine diphosphate | cytosol | - | WP_071818100.1 | -
O-succinylbenzoate-CoA synthase | 2-Succinyl-6-hydroxy-2,4-cyclohexadiene-1-carboxylate -> H2O + O-Succinylbenzoate | cytosol | 4.2.1.113 | WP_011131423.1 | -
O-succinylbenzoate-CoA ligase | ATP + CoA + O-Succinylbenzoate -> AMP + Diphosphate + O-Succinylbenzoyl-CoA | cytosol | 6.2.1.26 | WP_011131422.1 | -
Naphthoate synthase | O-Succinylbenzoyl-CoA -> CoA + 1,4-Dihydroxy-2-naphthoate | cytosol | 4.1.3.36 | WP_011129784.1 | -
1,4-dihydroxy-2-naphthoate octaprenyltransferase | 1,4-Dihydroxy-2-naphthoate + All-trans-Octaprenyl diphosphate -> 2-Demethylmenaquinone 8 + CO2 + H+ + Diphosphate | cytosol | - | - | -
S-adenosylmethione:2-demethylmenaquinone methyltransferase | 2-Demethylmenaquinone 8 + S-Adenosyl-L-methionine -> S-Adenosyl-L-homocysteine + H+ + Menaquinone 8 | cytosol | - | WP_011130541.1 | -
L-aspartate oxidase | L-Aspartate + Menaquinone 8 -> H+ + Iminoaspartate + Menaquinol 8 | cytosol | - | WP_011129556.1 | -
Quinolinate synthase | Dihydroxyacetone phosphate + Iminoaspartate -> 2 H2O + Phosphate + Quinolinate | cytosol | 2.5.1.72 | WP_041384959.1 | -
Nicotinate-nucleotide diphosphorylase (carboxylating) | 2 H+ + 5-Phospho-alpha-D-ribose 1-diphosphate + Quinolinate -> CO2 + Nicotinate D-ribonucleotide + Diphosphate | cytosol | 2.4.2.19 | WP_011131437.1 | -
Dihydrofolate synthase | ATP + Dihydropteroate + L-Glutamate -> ADP + 7,8-Dihydrofolate + H+ + Phosphate | cytosol | 6.3.2.17 | WP_041384341.1 | -
Dihydrofolate reductase | 7,8-Dihydrofolate + H+ + NADPH <-> NADP+ + 5,6,7,8-Tetrahydrofolate | cytosol | 1.5.1.3 | - | -
Gamma-glutamylcysteine synthetase | ATP + L-Cysteine + L-Glutamate -> ADP + Gamma-L-Glutamyl-L-cysteine + H+ + Phosphate | cytosol | 6.3.2.2 | - | -
Glutathione synthetase | ATP + Gamma-L-Glutamyl-L-cysteine + Glycine -> ADP + Reduced glutathione + H+ + Phosphate | cytosol | 6.3.2.3 | WP_011131426.1 | -
Glutathione oxidoreductase | Oxidized glutathione + H+ + NADPH <-> 2 Reduced glutathione + NADP+ | cytosol | 1.8.1.7 | WP_011129849.1 | -
Glutamyl-tRNA synthetase | ATP + L-Glutamate + TRNA (Glu) -> AMP + L-Glutamyl-tRNA(Glu) + Diphosphate | cytosol | 6.1.1.24 | WP_011130676.1 or WP_011130762.1 | -
Glutamyl-tRNA reductase | L-Glutamyl-tRNA(Glu) + H+ + NADPH -> L-Glutamate 1-semialdehyde + NADP+ + TRNA (Glu) | cytosol | 1.2.1.70 | WP_011129946.1 | -
Glutamate-1-semialdehyde aminotransferase | L-Glutamate 1-semialdehyde <-> 5-Amino-4-oxopentanoate | cytosol | 5.4.3.8 | WP_011129482.1 or WP_011130665.1 | -
Porphobilinogen synthase | 2 5-Amino-4-oxopentanoate -> H+ + 2 H2O + Porphobilinogen | cytosol | 4.2.1.24 | - | -
Hydroxymethylbilane synthase | H2O + 4 Porphobilinogen -> Hydroxymethylbilane + 4 Ammonium | cytosol | 4.3.1.8 | WP_011130642.1 | -
Uroporphyrinogen-III synthase | Hydroxymethylbilane -> H2O + Uroporphyrinogen III | cytosol | 4.2.1.75 | WP_011131331.1 | -
Uroporphyrinogen decarboxylase (uroporphyrinogen III) | 4 H+ + Uroporphyrinogen III -> 4 CO2 + Coproporphyrinogen III | cytosol | 4.1.1.37 | WP_011129824.1 | -
Coproporphyrinogen oxidase (O2 required) | Coproporphyrinogen III + 2 H+ + O2 -> 2 CO2 + 2 H2O + Protoporphyrinogen IX | cytosol | 1.3.3.3 | WP_041384647.1 | -
Protoporphyrinogen oxidase (aerobic) | 1.5 O2 + Protoporphyrinogen IX -> 3 H2O + Protoporphyrin | cytosol | 1.3.3.4 | WP_011130103.1 or WP_011131027.1 | -
Ferrochelatase | Fe2+ + Protoporphyrin -> 2 H+ + Protoheme | cytosol | 4.99.1.1 | WP_011130609.1 | -
Heme O synthase | Farnesyl diphosphate + H2O + Protoheme -> Heme O + Diphosphate | cytosol | 2.5.1.- | WP_011130707.1 | -
O-Phospho-4-hydroxy-L-threonine:2-oxoglutarate aminotransferase | L-Glutamate + 2-Oxo-3-hydroxy-4-phosphobutanoate <-> 2-Oxoglutarate + O-Phospho-4-hydroxy-L-threonine | cytosol | 2.6.1.52 | - | -
5-amino-6-(5-phosphoribosylamino)uracil reductase | 5-Amino-6-(5'-phosphoribosylamino)uracil + H+ + NADPH -> 5-Amino-6-(5'-phosphoribitylamino)uracil + NADP+ | cytosol | 1.1.1.193 | WP_011129543.1 or WP_011129754.1 | -
Pyrimidine phosphatase | 5-Amino-6-(5'-phosphoribitylamino)uracil + H2O -> 4-(1-D-Ribitylamino)-5-aminouracil + Phosphate | cytosol | 3.1.3.- | - | -
Riboflavin synthase | 4-(1-D-Ribitylamino)-5-aminouracil + 3,4-dihydroxy-2-butanone 4-phosphate -> 6,7-Dimethyl-8-(1-D-ribityl)lumazine + 2 H2O + Phosphate | cytosol | 2.5.1.78 | WP_041384834.1 | -
Riboflavin synthase | 2 6,7-Dimethyl-8-(1-D-ribityl)lumazine -> 4-(1-D-Ribitylamino)-5-aminouracil + Riboflavin | cytosol | 2.5.1.9 | WP_011130714.1 | -
Riboflavin kinase | ATP + Riboflavin -> ADP + FMN + H+ | cytosol | 2.7.1.26 | WP_011129743.1 or WP_011129770.1 | -
FMN adenylyltransferase | ATP + FMN + H+ -> FAD + Diphosphate | cytosol | 2.7.7.2 | WP_011129743.1 | -
Aspartate 1-decarboxylase | L-Aspartate + H+ -> Beta-Alanine + CO2 | cytosol | 4.1.1.15 | WP_011129977.1 | -
Pantothenate synthase | Beta-Alanine + ATP + (R)-Pantoate -> AMP + H+ + (R)-Pantothenate + Diphosphate | cytosol | 6.3.2.1 | WP_071818086.1 | -
Pantothenate kinase | ATP + (R)-Pantothenate -> D-4'-Phosphopantothenate + ADP + H+ | cytosol | 2.7.1.33 | - | -
L-aspartate oxidase | L-Aspartate + Ubiquinone-8 -> H+ + Iminoaspartate + Ubiquinol-8 | cytosol | - | WP_011129556.1 | -
L-aspartate oxidase | L-Aspartate + Fumarate -> H+ + Iminoaspartate + Succinate | cytosol | 1.5.99 | WP_011129556.1 | -
L-aspartate oxidase | L-Aspartate + O2 -> H+ + Hydrogen peroxide + Iminoaspartate | cytosol | 1.4.3.16 | WP_011129556.1 | -
Biotin synthase (ala-L producing) | L-Cysteine + Dethiobiotin -> L-Alanine + Biotin + 2 H+ | cytosol | - | WP_011130428.1 | -
Biotin synthase | Dethiobiotin + 2 Sulfur <-> Biotin + Hydrogen sulfide | cytosol | 2.8.1.6 | - | -
Biotin synthase | S-Adenosyl-L-methionine + Dethiobiotin + Sulfur -> Biotin + 5'-Deoxyadenosine + H+ + L-Methionine | cytosol | 2.8.1.6 | WP_011130428.1 | -
5'-deoxyadenosine nuclosidase | 5'-Deoxyadenosine + H2O -> 5'-deoxyribose + Adenine | cytosol | - | - | -
3,4-Dihydroxy-2-butanone-4-phosphate synthase | D-Ribulose 5-phosphate -> 3,4-dihydroxy-2-butanone 4-phosphate + Formate + H+ | cytosol | 4.1.99.12 | WP_071818103.1 | -
1-hydroxy-2-methyl-2-(E)-butenyl 4-diphosphate reductase (dmpp) | H+ + 1-hydroxy-2-methyl-2-(E)-butenyl 4-diphosphate + NADH -> Dimethylallyl diphosphate + H2O + NAD+ | cytosol | 1.17.1.2 | WP_011131035.1 | -
Dimethylallyltranstransferase | Dimethylallyl diphosphate + Isopentenyl diphosphate -> Geranyl diphosphate + Diphosphate | cytosol | 2.5.1.1 | WP_011129771.1 or WP_011130481.1 | -
Geranyltranstransferase | Geranyl diphosphate + Isopentenyl diphosphate -> Farnesyl diphosphate + Diphosphate | cytosol | 2.5.1.10 | WP_011129771.1 or WP_011131368.1 | -
Octaprenyl pyrophosphate synthase | Farnesyl diphosphate + 5 Isopentenyl diphosphate -> All-trans-Octaprenyl diphosphate + 5 Diphosphate | cytosol | 2.5.1.90 | WP_011129771.1 | -
Hydroxybenzoate octaprenyltransferase | 4-Hydroxybenzoate + All-trans-Octaprenyl diphosphate -> 3-Octaprenyl-4-hydroxybenzoate + Diphosphate | cytosol | 2.5.1.39 | WP_011130696.1 | -
Octaprenyl-hydroxybenzoate decarboxylase | 3-Octaprenyl-4-hydroxybenzoate + H+ -> 2-Octaprenylphenol + CO2 | cytosol | 4.1.1.98 | WP_011129776.1 or WP_011130145.1 | -
2-Octaprenylphenol hydroxylase | 2-Octaprenylphenol + 0.5 O2 -> 2-Octaprenyl-6-hydroxyphenol | cytosol | - | WP_011131446.1 or WP_041384813.1 | -
Erythrose 4-phosphate dehydrogenase | D-Erythrose 4-phosphate + H2O + NAD+ <-> 4-Phospho-D-erythronate + 2 H+ + NADH | cytosol | 1.2.1.72 | WP_011130372.1 | -
Erythronate 4-phosphate (4per) dehydrogenase | 4-Phospho-D-erythronate + NAD+ <-> H+ + NADH + 2-Oxo-3-hydroxy-4-phosphobutanoate | cytosol | 1.1.1.290 | - | -
GDP diphosphokinase | ATP + GDP -> AMP + H+ + Guanosine 3',5'-bis(diphosphate) | cytosol | 2.7.6.5 | WP_011131475.1 | -
Guanosine-3',5'-bis(diphosphate) 3'-diphosphatase | H2O + Guanosine 3',5'-bis(diphosphate) -> GDP + Diphosphate | cytosol | 3.1.7.2 | - | -
GTP cyclohydrolase I | GTP + H2O -> 2-Amino-4-hydroxy-6-(erythro-1,2,3-trihydroxypropyl)dihydropteridine triphosphate + Formate + H+ | cytosol | 3.5.4.16 | WP_011130596.1 or WP_011130846.1 | -
Dihydroneopterin triphosphate pyrophosphatase | 2-Amino-4-hydroxy-6-(erythro-1,2,3-trihydroxypropyl)dihydropteridine triphosphate + H2O -> Dihydroneopterin monophosphate + H+ + Diphosphate | cytosol | 3.6.1.67 | WP_011129514.1 or WP_011129568.1 or WP_011130398.1 | -
Dihydroneopterin monophosphate dephosphorylase | Dihydroneopterin monophosphate + H2O -> Dihydroneopterin + Phosphate | cytosol | 3.6.1.- | WP_011129568.1 | -
GTP diphosphokinase | ATP + GTP -> AMP + Guanosine 3'-diphosphate 5'-triphosphate + H+ | cytosol | 2.7.6.5 | WP_011131475.1 | -
Guanosine 3'-diphosphate 5'-triphosphate 3'-diphosphatase | Guanosine 3'-diphosphate 5'-triphosphate + H2O -> GTP + Diphosphate | cytosol | 3.1.7.2 | - | -
Hydroxymethylpyrimidine kinase (ATP) | 4-Amino-5-hydroxymethyl-2-methylpyrimidine + ATP -> 4-Amino-2-methyl-5-phosphomethylpyrimidine + ADP + H+ | cytosol | 2.7.1.49 | - | -
Phosphomethylpyrimidine kinase | 4-Amino-2-methyl-5-phosphomethylpyrimidine + ATP -> 2-Methyl-4-amino-5-hydroxymethylpyrimidine diphosphate + ADP | cytosol | 2.7.4.7 | - | -
Isochorismate synthase | Chorismate <-> Isochorismate | cytosol | 5.4.4.2 | WP_011131425.1 | -
1-hydroxy-2-methyl-2-(E)-butenyl 4-diphosphate reductase (ipdp) | H+ + 1-hydroxy-2-methyl-2-(E)-butenyl 4-diphosphate + NADH -> H2O + Isopentenyl diphosphate + NAD+ | cytosol | 1.17.1.2 | WP_011131035.1 | -
Lipoyl(octanoyl) transferase | H+ + Octanoyl-ACP (n-C8:0ACP) -> Acyl carrier protein + Octanoate (protein bound) | cytosol | - | WP_011129593.1 | -
Lipoate synthase | [4Fe-4S] iron-sulfur cluster + 2 S-Adenosyl-L-methionine + H+ + NAD+ + Octanoate (protein bound) -> [2Fe-2S] iron-sulfur cluster + 2 5'-Deoxyadenosine + 2 Fe2+ + Lipoate (protein bound) + 2 L-Methionine + NADH | cytosol | - | WP_011131142.1 | -
Biotin synthase | [2Fe-2S] iron-sulfur cluster + S-Adenosyl-L-methionine + Dethiobiotin -> [2Fe-1S] desulfurated iron-sulfur cluster + Biotin + 5'-Deoxyadenosine + H+ + L-Methionine | cytosol | - | WP_011130428.1 | -
ISC [2Fe-2S] regeneration | [2Fe-1S] desulfurated iron-sulfur cluster + IscS with bound sulfur + IscU scaffold protein -> 4 H+ + IscS sulfur acceptor protein + IscU with bound [2Fe-2S] cluster | cytosol | - | WP_011129633.1 and WP_011130095.1 | -
ISC Cysteine desulfuration | L-Cysteine + IscS sulfur acceptor protein -> L-Alanine + IscS with bound sulfur | cytosol | - | WP_011130095.1 or WP_011131410.1 | -
ISC [2Fe-2S] Synthesis II | FADH2 + 2 Fe2+ + 2 IscS with bound sulfur + IscU with bound [2Fe-2S] cluster -> FAD + 6 H+ + 2 IscS sulfur acceptor protein + IscU with two bound [2Fe-2S] clusters | cytosol | - | WP_011129633.1 and WP_011130095.1 | -
ISC [4Fe-4S] Reduction | FADH2 + 2 H+ + IscU with two bound [2Fe-2S] clusters -> FAD + IscU with bound [4Fe-4S] cluster | cytosol | - | WP_011129633.1 and WP_011130095.1 | -
ISC [4Fe-4S] Transfer | 4 H+ + IscU with bound [4Fe-4S] cluster -> [4Fe-4S] iron-sulfur cluster + IscU scaffold protein | cytosol | - | WP_011129633.1 and WP_011130095.1 | -
ISC [2Fe-2S] Transfer | 4 H+ + IscU with bound [2Fe-2S] cluster -> [2Fe-2S] iron-sulfur cluster + IscU scaffold protein | cytosol | - | WP_011129633.1 and WP_011130095.1 | -
3-methyl-2-oxobutanoate hydroxymethyltransferase | 3-Methyl-2-oxobutanoate + H2O + 5,10-Methylenetetrahydrofolate -> 2-Dehydropantoate + 5,6,7,8-Tetrahydrofolate | cytosol | 2.1.2.11 | WP_011129697.1 | -
2-dehydropantoate 2-reductase | 2-Dehydropantoate + H+ + NADPH -> NADP+ + (R)-Pantoate | cytosol | 1.1.1.169 | WP_011129692.1 | -
NAD diphosphatase | H2O + NAD+ -> AMP + 2 H+ + NMN | cytosol | 3.6.1.9 | WP_011131548.1 | -
Nicotinamide-nucleotide amidase | H2O + NMN -> Ammonium + Nicotinate D-ribonucleotide | cytosol | 3.5.1.42 | - | -
NAD kinase | ATP + NAD+ -> ADP + H+ + NADP+ | cytosol | 2.7.1.23 | WP_011129747.1 or WP_011131381.1 | -
Phosphopantothenoylcysteine decarboxylase | N-((R)-4-Phosphopantothenoyl)-L-cysteine + H+ -> CO2 + Pantetheine 4'-phosphate | cytosol | 4.1.1.36 | WP_011131169.1 | -
Pantetheine-phosphate adenylyltransferase | ATP + H+ + Pantetheine 4'-phosphate -> Dephospho-CoA + Diphosphate | cytosol | 2.7.7.3 | WP_011130100.1 | -
Dephospho-CoA kinase | ATP + Dephospho-CoA -> ADP + CoA + H+ | cytosol | 2.7.1.24 | WP_011131500.1 | -